Fatty acid biosynthesis in Aquimarina aggregata

Class: Lipid metabolism. Proteins placed by automatic annotation (unreviewed entries).

Member: beta-ketoacyl-[acyl-carrier-protein] synthase III (EC 2.3.1.180). Genes: fabH (AWE51_17135, A0A162WTF9), fabH (AWE51_08610, A0A162ZC96)
  malonyl-[ACP] + acetyl-CoA + H(+) = 3-oxobutanoyl-[ACP] + CO2 + CoA [RHEA:12080]
Member: 3-oxoacyl-[acyl-carrier-protein] reductase (EC 1.1.1.100). Genes: AWE51_01790 (A0A163C9W5)
  a (3R)-hydroxyacyl-[ACP] + NADP(+) = a 3-oxoacyl-[ACP] + NADPH + H(+) [RHEA:17397]
Member: beta-ketoacyl-[acyl-carrier-protein] synthase I (EC 2.3.1.41); beta-ketoacyl-[acyl-carrier-protein] synthase II (EC 2.3.1.179). Genes: AWE51_08255 (A0A162Z8Y3), AWE51_23295 (A0A163B5Z3)
  a fatty acyl-[ACP] + malonyl-[ACP] + H(+) = a 3-oxoacyl-[ACP] + holo-[ACP] + CO2 [RHEA:22836]
  (9Z)-hexadecenoyl-[ACP] + malonyl-[ACP] + H(+) = 3-oxo-(11Z)-octadecenoyl-[ACP] + holo-[ACP] + CO2 [RHEA:55040]
Other members. Genes: acpP (AWE51_08260, A0A162CN32), acpP (AWE51_03360, A0A162CUS5), AWE51_08605 (A0A162ZC44)
